Organism: Nitrospirillum viridazoti CBAmc. Proteins placed by automatic annotation (unreviewed entries).

Member: pyrroloquinoline-quinone synthase (EC 1.3.3.11). Genes: pqqC (Y958_31020, A0A248K4J6)
  6-(2-amino-2-carboxyethyl)-7,8-dioxo-1,2,3,4,7,8-hexahydroquinoline-2,4-dicarboxylate + 3 O2 = pyrroloquinoline quinone + 2 H2O2 + 2 H2O + H(+) [RHEA:10692]
Member: PqqA peptide cyclase (EC 1.21.98.4). Genes: pqqE (Y958_31010, A0A248K3M9)
  [PQQ precursor protein] + S-adenosyl-L-methionine = E-Y cross-linked-[PQQ precursor protein] + 5'-deoxyadenosine + L-methionine + H(+) [RHEA:56836]
Other members. Genes: pqqD (Y958_31015, A0A248K2Z6), pqqA (Y958_31030, A0A248K3F2), pqqB (Y958_31025, A0A248K3L1), pqqA (Y958_31080, A0A248K4K5)

Pathway: pyrroloquinoline quinone biosynthesis (cofactor biosynthesis) in Nitrospirillum viridazoti CBAmc.
